# Biosynthesis of siderophore group nonribosomal peptides - Salicibibacter cibi
KEGG pathway scib01053
Organism: Salicibibacter cibi (Prokaryotes > Bacteria > Bacilli > Salicibibacter)
The steps and any description are KEGG's general ones. This genome's genes are matched to them by orthology.
Class: Metabolism > Metabolism of terpenoids and polyketides

Reactions
* Chorismate <=> Isochorismate (R01717, EC 5.4.4.2). Catalysed by isochorismate synthase: dhbC (HUG20_17395).
* Isochorismate => (2S,3S)-2,3-Dihydro-2,3-dihydroxybenzoate. Isochorismate + H2O <=> (2S,3S)-2,3-Dihydro-2,3-dihydroxybenzoate + Pyruvate (R03037, EC 3.3.2.1). Catalysed by bifunctional isochorismate lyase / aryl carrier protein: HUG20_17405.
* 2,3-Dihydroxybenzoate => Enterochelin. 6 ATP + 3 2,3-Dihydroxybenzoate + 3 L-Serine <=> Enterochelin + 6 AMP + 6 Diphosphate (R07644, EC 6.3.2.14). Catalysed by bifunctional isochorismate lyase / aryl carrier protein: HUG20_17405; 2,3-dihydroxybenzoate---[aryl-carrier protein] ligase: HUG20_17400.

Other genes on the map
* HUG20_17410: amino acid adenylation domain-containing protein [K04780; EC 6.2.1.66]
